One subsystem of Planktothrix_mougeotii_NIVA-CYA_405_net_KBase_model (jackmeersman/ComputationalBiologyResearch), a genome-scale metabolic model of Planktothrix mougeotii: 11 reactions and 10 genes.
The model file names no subsystems; reactions are grouped by the subsystem or pathway that their identifiers have in BiGG, VMH, KEGG or MetaCyc, so a group may be only a fragment of its pathway.

1. (S)-2-Aceto-2-hydroxybutanoate:NADP+ oxidoreductase (isomerizing), EC 1.1.1.86, 5.4.99.3
   2-Aceto-2-hydroxybutanoate <=> (R)-3-Hydroxy-3-methyl-2-oxopentanoate  (cytosol_0)
   Genes: ((kb|g.215939.CDS.4412)) or ((kb|g.215939.CDS.4412))

2. 2 3 Dihydroxy 3 methylpentanoate NADP oxidoreductase isomerizing, EC 1.1.1.86
   NADP + 2,3-Dihydroxy-3-methylvalerate <=> NADPH + H+ + (R)-3-Hydroxy-3-methyl-2-oxopentanoate  (cytosol_0)
   Genes: ((kb|g.215939.CDS.4412)) or ((kb|g.215939.CDS.4412))

3. L-Valine:pyruvate aminotransferase, EC 2.6.1.66
   Pyruvate + L-Valine <=> L-Alanine + 3-Methyl-2-oxobutanoate  (cytosol_0)
   Genes: kb|g.215939.CDS.4263

4. acetyl CoA 3 methyl 2 oxobutanoate C acetyltransferase thioester hydrolysing carboxymethyl forming, EC 2.3.3.13, 4.1.3.12
   H2O + Acetyl-CoA + 3-Methyl-2-oxobutanoate => CoA + H+ + 2-Isopropylmalate  (cytosol_0)
   Genes: kb|g.215939.CDS.2943 or kb|g.215939.CDS.3979

5. 2-Isopropylmalate hydro-lyase, EC 4.2.1.33
   2-Isopropylmalate <=> H2O + 2-Isopropylmaleate  (cytosol_0)
   Genes: ((kb|g.215939.CDS.3207)) or ((kb|g.215939.CDS.4447 or kb|g.215939.CDS.3409)) or ((kb|g.215939.CDS.4447 or kb|g.215939.CDS.3409) and (kb|g.215939.CDS.3207))

6. 3-Isopropylmalate hydro-lyase, EC 4.2.1.33
   3-Isopropylmalate <=> H2O + 2-Isopropylmaleate  (cytosol_0)
   Genes: ((kb|g.215939.CDS.3207)) or ((kb|g.215939.CDS.4447 or kb|g.215939.CDS.3409)) or ((kb|g.215939.CDS.4447 or kb|g.215939.CDS.3409) and (kb|g.215939.CDS.3207))

7. 3-Isopropylmalate:NAD+ oxidoreductase, EC 1.1.1.85
   NAD + 3-Isopropylmalate <=> NADH + H+ + 2-isopropyl-3-oxosuccinate  (cytosol_0)
   Genes: ((kb|g.215939.CDS.4216 or kb|g.215939.CDS.94)) or ((kb|g.215939.CDS.4216 or kb|g.215939.CDS.94))

8. 2-Oxo-4-methyl-3-carboxypentanoate decarboxylation
   H+ + 2-isopropyl-3-oxosuccinate => CO2 + 4MOP  (cytosol_0)
   Genes: kb|g.215939.CDS.4216 or kb|g.215939.CDS.94

9. 2 3 Dihydroxy 3 methylpentanoate hydro lyase, EC 4.2.1.9
   2,3-Dihydroxy-3-methylvalerate => H2O + 3MOP  (cytosol_0)
   Genes: kb|g.215939.CDS.3531

10. 2R 3S 3 methylmalate NAD oxidoreductase, EC 1.1.1.85
   NADH + CO2 + 2-Oxobutyrate <=> NAD + D-erythro-3-Methylmalate  (cytosol_0)
   Genes: kb|g.215939.CDS.94 or kb|g.215939.CDS.4216

11. 2 3 Dihydroxy 3 methylbutanoate NADP oxidoreductase isomerizing, EC 1.1.1.86
   NADP + 2,3-Dihydroxy-isovalerate <=> NADPH + H+ + 2-Oxo-3-hydroxyisovalerate  (cytosol_0)
   Genes: ((kb|g.215939.CDS.4412)) or ((kb|g.215939.CDS.4412))

Genes: kb|g.215939.CDS.2943, kb|g.215939.CDS.3979, kb|g.215939.CDS.4412, kb|g.215939.CDS.4263, kb|g.215939.CDS.3207, kb|g.215939.CDS.4447, kb|g.215939.CDS.3409, kb|g.215939.CDS.4216, kb|g.215939.CDS.94, kb|g.215939.CDS.3531

Subsystem: Valine, leucine and isoleucine biosynthesis